One subsystem of EMBL GEMs Chromobacterium amazonense DSM 26508, a genome-scale metabolic model of Chromobacterium amazonense DSM 26508: 11 reactions and 20 genes.
The model file names no subsystems; reactions are grouped by the subsystem or pathway that their identifiers have in BiGG, VMH, KEGG or MetaCyc, so a group may be only a fragment of its pathway.

1. Alanyl aminopeptidase (cys-gly), EC 3.4.13.18
   Cys-Gly + H2O → L-Cysteine + Glycine  (cytosol)
   Genes: WP_043622735.1 or WP_043628267.1 or WP_071108244.1 or WP_071108583.1

2. Cysteine Desulfhydrase, EC 4.4.1.8
   L-Cysteine + H2O → Hydrogen sulfide + Ammonium + Pyruvate  (cytosol)
   Genes: WP_043626152.1 or WP_071109226.1 or WP_071110049.1

3. Cysteine synthase, EC 2.5.1.65
   O-Acetyl-L-serine + Hydrogen sulfide → Acetate + L-Cysteine + H+  (cytosol)
   Genes: WP_071108205.1 or WP_071108400.1

4. Cysteine desulfurase
   L-Cysteine → L-Alanine + Sulfur  (cytosol)
   Genes: WP_043628267.1

5. Sulfate adenyltransferase, EC 2.7.7.4
   ATP + GTP + H2O + Sulfate → Adenosine 5'-phosphosulfate + GDP + Phosphate + Diphosphate  (cytosol)
   Genes: WP_071109258.1 or (WP_071108588.1 and WP_071108589.1)

6. Adenylyl-sulfate kinase, EC 2.7.1.25
   Adenosine 5'-phosphosulfate + ATP → ADP + H+ + 3'-Phosphoadenylyl sulfate  (cytosol)
   Genes: WP_071108477.1

7. Phosphoadenylyl-sulfate reductase (thioredoxin), EC 1.8.4.8
   3'-Phosphoadenylyl sulfate + Reduced thioredoxin → 2 H+ + Adenosine 3',5'-bisphosphate + Sulfite + Oxidized thioredoxin  (cytosol)
   Genes: WP_043625554.1 or WP_043628244.1

8. 3',5'-bisphosphate nucleotidase, EC 3.1.3.7
   H2O + Adenosine 3',5'-bisphosphate → AMP + Phosphate  (cytosol)
   Genes: WP_071110157.1

9. Phosphoadenylyl-sulfate reductase (glutaredoxin), EC 1.8.4.8
   Glutaredoxin (reduced) + 3'-Phosphoadenylyl sulfate → Glutaredoxin (oxidized) + 2 H+ + Adenosine 3',5'-bisphosphate + Sulfite  (cytosol)
   Genes: WP_043620686.1 or WP_043624261.1

10. Serine O-acetyltransferase, EC 2.3.1.30
   Acetyl-CoA + L-Serine ⇌ O-Acetyl-L-serine + CoA  (cytosol)
   Genes: WP_043627664.1

11. O-acetyl-L-serine sulfhydrylase, EC 2.5.1.47
   O-Acetyl-L-serine + Thiosulfate → Acetate + S-Sulfo-L-cysteine  (cytosol)
   Genes: WP_043628500.1 or WP_071108400.1

Subsystem: Cysteine Metabolism